S-adenosylmethioninamine biosynthesis in Roseicyclus elongatus DSM 19469

Class: Amine and polyamine biosynthesis. Proteins placed by automatic annotation (unreviewed entries).

Sub-pathway: S-adenosylmethioninamine from S-adenosyl-L-methionine
Step 1 of 1: adenosylmethionine decarboxylase (EC 4.1.1.50). Genes: speH (roselon_02735, W8RV04)
  S-adenosyl-L-methionine + H(+) = S-adenosyl 3-(methylsulfanyl)propylamine + CO2 [RHEA:15981]
